A KEGG organism pathway
Organism: Periplaneta americana (American cockroach) (Eukaryotes > Animals > Insects > other Insecta)
Derived from the reference map by orthology, which does not show that the pathway is active here.

[Reaction sequence 1]
1) 3-Phospho-D-glycerate <=> 3-Phosphonooxypyruvate. 3-Phospho-D-glycerate + NAD+ <=> 3-Phosphonooxypyruvate + NADH + H+ (R01513, EC 1.1.1.95). Catalysed by D-3-phosphoglycerate dehydrogenase / 2-oxoglutarate reductase: 138693345.
2) 3-Phosphonooxypyruvate <=> O-Phospho-L-serine. O-Phospho-L-serine + 2-Oxoglutarate <=> 3-Phosphonooxypyruvate + L-Glutamate (R04173, EC 2.6.1.52). Catalysed by phosphoserine aminotransferase: 138694737.
3) O-Phospho-L-serine => L-Serine. O-Phospho-L-serine + H2O <=> L-Serine + Orthophosphate (R00582, EC 3.1.3.3). Catalysed by phosphoserine phosphatase: aay (138715145).

[Reaction sequence 2]
1) Glycine + Lipoylprotein <=> [Protein]-S8-aminomethyldihydrolipoyllysine + CO2 (R03425, EC 1.4.4.2). Catalysed by glycine cleavage system P protein (glycine dehydrogenase): 138714949.
2) [Protein]-S8-aminomethyldihydrolipoyllysine + Tetrahydrofolate <=> Dihydrolipoylprotein + 5,10-Methylenetetrahydrofolate + Ammonia (R04125, EC 2.1.2.10). Catalysed by glycine cleavage system T protein (aminomethyltransferase): 138695089.
3) Dihydrolipoylprotein => Lipoylprotein. Dihydrolipoylprotein + NAD+ <=> Lipoylprotein + NADH + H+ (R03815, EC 1.8.1.4). Catalysed by dihydrolipoyl dehydrogenase: 138715253.
4) From the substrate of step 2: Glycine + Tetrahydrofolate => Ammonia + 5,10-Methylenetetrahydrofolate. Glycine + Tetrahydrofolate + NAD+ <=> 5,10-Methylenetetrahydrofolate + Ammonia + CO2 + NADH + H+ (R01221, EC 1.4.1.27). Catalysed by glycine cleavage system P protein (glycine dehydrogenase): 138714949; dihydrolipoyl dehydrogenase: 138715253; glycine cleavage system T protein (aminomethyltransferase): 138695089; glycine cleavage system H protein: ppl (138691306).

[Reaction sequence 3]
1) L-Serine + L-Homocysteine => L-Cystathionine. L-Serine + L-Homocysteine <=> L-Cystathionine + H2O (R01290, EC 4.2.1.22). Catalysed by cystathionine beta-synthase: Cbs (138710114).
2) L-Cystathionine <=> L-Cysteine. L-Cystathionine + H2O <=> L-Cysteine + Ammonia + 2-Oxobutanoate (R01001, EC 4.4.1.1). Catalysed by cystathionine gamma-lyase: 138694547, 138700342, 138700343, 138700451.

[Further reactions]
- Glycine <=> L-Serine. 5,10-Methylenetetrahydrofolate + Glycine + H2O <=> Tetrahydrofolate + L-Serine (R00945, EC 2.1.2.1). Catalysed by glycine hydroxymethyltransferase: 138701785, 138715061.
- L-Serine => Pyruvate. L-Serine <=> Pyruvate + Ammonia (R00220, EC 4.3.1.17, 4.3.1.19). Catalysed by threonine dehydratase: 138698696, 138714870; L-serine/L-threonine ammonia-lyase: 138701286, 138701290, 138704660.
- Sarcosine => Glycine. Sarcosine + Tetrahydrofolate + Electron-transferring flavoprotein <=> Glycine + 5,10-Methylenetetrahydrofolate + Reduced electron-transferring flavoprotein (R00611, EC 1.5.8.3). Catalysed by sarcosine dehydrogenase: 138710785, 138710791.
- Betaine aldehyde => Betaine. Betaine aldehyde + NAD+ + H2O <=> Betaine + NADH + 2 H+ (R02565, EC 1.2.1.8). Catalysed by aldehyde dehydrogenase family 7 member A1: Aldh7A1 (138691902).
- Betaine aldehyde => Betaine. Betaine aldehyde + NADP+ + H2O <=> Betaine + NADPH + 2 H+ (R02566, EC 1.2.1.8). Catalysed by aldehyde dehydrogenase family 7 member A1: Aldh7A1.
- L-Threonine <=> Glycine. L-Threonine <=> Glycine + Acetaldehyde (R00751, EC 4.1.2.48). Catalysed by threonine aldolase: 138701694.
- Glycine => Glyoxylate. Glycine + H2O + Oxygen <=> Glyoxylate + Ammonia + Hydrogen peroxide (R00366, EC 1.4.3.3). Catalysed by D-amino-acid oxidase: Daao2 (138701072).
- Glycine <=> Sarcosine. S-Adenosyl-L-methionine + Glycine <=> S-Adenosyl-L-homocysteine + Sarcosine (R00367, EC 2.1.1.20). Catalysed by glycine N-methyltransferase: Gnmt (138696557).
- Glycine <=> L-2-Amino-3-oxobutanoic acid. Acetyl-CoA + Glycine <=> CoA + L-2-Amino-3-oxobutanoic acid (R00371, EC 2.3.1.29). Catalysed by glycine C-acetyltransferase: Gcat (138694490).
- Aminoacetone => Methylglyoxal. Aminoacetone + H2O + Oxygen <=> Methylglyoxal + Ammonia + Hydrogen peroxide (R02529, EC 1.4.3.4). Catalysed by monoamine oxidase: 138693039, 138693362.
- Glycine <=> Glyoxylate. Glycine + 2-Oxoglutarate <=> Glyoxylate + L-Glutamate (R00372, EC 2.6.1.44). Catalysed by alanine-glyoxylate transaminase / (R)-3-amino-2-methylpropionate-pyruvate transaminase: 138703792; alanine-glyoxylate transaminase / serine-glyoxylate transaminase / serine-pyruvate transaminase: Agxt (138701209).
- Glycine => 5-Aminolevulinate. Succinyl-CoA + Glycine <=> 5-Aminolevulinate + CoA + CO2 (R00830, EC 2.3.1.37). Catalysed by 5-aminolevulinate synthase: Alas (138707957).
- Glycine <=> L-Allothreonine. L-Allothreonine <=> Glycine + Acetaldehyde (R06171, EC 4.1.2.48). Catalysed by threonine aldolase: 138701694.
- L-Threonine => 2-Oxobutanoate. L-Threonine <=> 2-Oxobutanoate + Ammonia (R00996, EC 4.3.1.19). Catalysed by threonine dehydratase: 138698696, 138714870; L-serine/L-threonine ammonia-lyase: 138701286, 138701290, 138704660.
- L-Threonine => L-2-Amino-3-oxobutanoic acid. L-Threonine + NAD+ <=> L-2-Amino-3-oxobutanoic acid + NADH + H+ (R01465, EC 1.1.1.103). Catalysed by threonine 3-dehydrogenase: Tdh (138696132).
- L-Serine <=> Hydroxypyruvate. L-Serine + Pyruvate <=> Hydroxypyruvate + L-Alanine (R00585, EC 2.6.1.51). Catalysed by alanine-glyoxylate transaminase / serine-glyoxylate transaminase / serine-pyruvate transaminase: Agxt.
- L-Serine <=> Glycine. L-Serine + Glyoxylate <=> Hydroxypyruvate + Glycine (R00588, EC 2.6.1.45). Catalysed by alanine-glyoxylate transaminase / serine-glyoxylate transaminase / serine-pyruvate transaminase: Agxt.
- L-Serine => L-Cysteine. L-Serine + Hydrogen sulfide <=> L-Cysteine + H2O (R00891, EC 4.2.1.22). Catalysed by cystathionine beta-synthase: Cbs.
- D-Glycerate <=> Hydroxypyruvate. D-Glycerate + NAD+ <=> Hydroxypyruvate + NADH + H+ (R01388, EC 1.1.1.81). Catalysed by glyoxylate/hydroxypyruvate reductase: 138712095, 138712097, 138712111.
- D-Glycerate <=> Hydroxypyruvate. D-Glycerate + NADP+ <=> Hydroxypyruvate + NADPH + H+ (R01392, EC 1.1.1.79, 1.1.1.81). Catalysed by glyoxylate/hydroxypyruvate reductase: 138712095, 138712097, 138712111.
- D-Glycerate => 2-Phospho-D-glycerate. D-Glycerate + ATP <=> 2-Phospho-D-glycerate + ADP (R08572, EC 2.7.1.165). Catalysed by glycerate 2-kinase: 138708952.
- 2-Phospho-D-glycerate <=> 3-Phospho-D-glycerate (R01518, EC 5.4.2.11, 5.4.2.12). Catalysed by 2,3-bisphosphoglycerate-dependent phosphoglycerate mutase: Pglym78 (138693138), 138713367; 2,3-bisphosphoglycerate-independent phosphoglycerate mutase: 138694245.

Name of this pathway: Glycine, serine and threonine metabolism - Periplaneta americana (American cockroach)
KEGG pathway pame00260
Class: Metabolism > Amino acid metabolism

[Modules complete in this genome]
- Serine biosynthesis, glycerate-3P => serine (M00020)
- Cysteine biosynthesis, homocysteine + serine => cysteine (M00338)
- Glycine cleavage system (M00621)
